A KEGG organism pathway
Organism: Elizabethkingia miricola (Prokaryotes > Bacteria > Bacteroidota > Elizabethkingia)
Projected from a reference pathway through KEGG orthologs, so not all of it need apply to this organism.

[Genes]
VO54_00487: Aspartate racemase [K01779; EC 5.1.1.13]
racX (VO54_03689): putative amino-acid racemase [K01779; EC 5.1.1.13]

The pathway described above: Nonribosomal peptide structures - Elizabethkingia miricola
KEGG pathway elb01054
Class: Metabolism > Metabolism of terpenoids and polyketides
